Oxidative Phosphorylation in Salinicoccus luteus DSM 17002
Subsystem of EMBL GEMs Salinicoccus luteus DSM 17002, a genome-scale metabolic model of Salinicoccus luteus DSM 17002. It holds 15 reactions and 17 genes.
The model file names no subsystems; reactions are grouped by the subsystem or pathway that their identifiers have in BiGG, VMH, KEGG or MetaCyc, so a group may be only a fragment of its pathway.

- ATP [cytosol] + H2O [cytosol] + Calcium [extracellular space] → ADP [cytosol] + Calcium [cytosol] + H+ [cytosol] + Phosphate [cytosol]. Calcium transport via ABC system (EC 3.6.3.8), no gene assigned.
- 4 H+ [cytosol] + 0.5 O2 [cytosol] + Ubiquinol-8 [cytosol] → H2O [cytosol] + Ubiquinone-8 [cytosol] + 4 H+ [periplasm]. Cytochrome oxidase bo3 (ubiquinol-8: 4 protons) (periplasm), no gene assigned.
- Formate [cytosol] + 3 H+ [cytosol] + Ubiquinone-8 [cytosol] → CO2 [cytosol] + Ubiquinol-8 [cytosol] + 2 H+ [extracellular space]. Formate dehydrogenase (quinone-8: 2 protons) (EC 1.2.2.1), encoded by WP_031546996.1.
- Glycerol 3-phosphate + Ubiquinone-8 → Dihydroxyacetone phosphate + Ubiquinol-8 in the cytosol. Glycerol-3-phosphate dehydrogenase (ubiquinone-8), encoded by WP_031547768.1.
- 2-Demethylmenaquinone 8 + Glycerol 3-phosphate → 2-Demethylmenaquinol 8 + Dihydroxyacetone phosphate in the cytosol. Glycerol-3-phosphate dehydrogenase (demethylmenaquinone-8) (EC 1.1.99.5), encoded by WP_031547768.1.
- Ubiquinone-8 [cytosol] + D-Glucose [periplasm] + H2O [periplasm] → Ubiquinol-8 [cytosol] + D-Gluconate [periplasm] + H+ [periplasm]. Glucose dehydrogenase (ubiquinone-8 as acceptor) (periplasm), encoded by WP_031546377.1.
- H+ + NADPH + Ubiquinone-8 → NADP+ + Ubiquinol-8 in the cytosol. NADPH Quinone Reductase (Ubiquinone-8), encoded by WP_031547574.1.
- NAD+ + NADPH → NADH + NADP+ in the cytosol. NAD transhydrogenase (EC 1.6.1.3), encoded by WP_031544342.1.
- 2 H+ [cytosol] + Nitrate [cytosol] + Ubiquinol-8 [cytosol] → H2O [cytosol] + Nitrite [cytosol] + Ubiquinone-8 [cytosol] + 2 H+ [extracellular space]. Nitrate reductase (Ubiquinol-8), encoded by WP_031547238.1 and WP_031547239.1 and WP_031547241.1 and WP_031547243.1.
- FADH2 + Ubiquinone-8 → FAD + Ubiquinol-8 in the cytosol. Succinate dehyrdogenase, encoded by WP_031544595.1 and WP_031544597.1 and WP_031544599.1.
- H+ + NADPH + Oxidized thioredoxin → NADP+ + Reduced thioredoxin in the cytosol. Thioredoxin reductase (NADPH) (EC 1.8.1.9), encoded by WP_031544871.1 or WP_031545524.1 or WP_031547489.1 or WP_031547555.1.
- Glycerol 3-phosphate + Menaquinone 8 → Dihydroxyacetone phosphate + Menaquinol 8 in the cytosol. Glycerol-3-phosphate dehydrogenase (menaquinone-8), encoded by WP_031547768.1.
- 2 H+ [cytosol] + Menaquinol 8 [cytosol] + Nitrate [cytosol] → H2O [cytosol] + Menaquinone 8 [cytosol] + Nitrite [cytosol] + 2 H+ [extracellular space]. Nitrate reductase (Menaquinol-8), encoded by WP_031547238.1 and WP_031547239.1 and WP_031547241.1 and WP_031547243.1.
- H+ + Menaquinone 8 + NADH → Menaquinol 8 + NAD+ in the cytosol. NADH dehydrogenase (menaquinone-8 & 0 protons), encoded by WP_031547601.1.
- H+ + Menaquinone 8 + NADPH → Menaquinol 8 + NADP+ in the cytosol. NADPH Quinone Reductase (Menaquinone-8), encoded by WP_031547601.1.

Genes: WP_031546996.1, WP_031547768.1, WP_031546377.1, WP_031547601.1, WP_031547574.1, WP_031544342.1, WP_031547238.1, WP_031547239.1, WP_031547241.1, WP_031547243.1, WP_031544595.1, WP_031544597.1, WP_031544599.1, WP_031544871.1, WP_031545524.1, WP_031547489.1, WP_031547555.1